Organism: Kutzneria viridogrisea DSM 43870. Proteins placed by automatic annotation (unreviewed entries).

Sub-pathway: AMP from IMP
Step 1 of 2: adenylosuccinate synthase (EC 6.3.4.4). Genes: purA (KALB_8594, W5WME3)
  IMP + L-aspartate + GTP = N(6)-(1,2-dicarboxyethyl)-AMP + GDP + phosphate + 2 H(+) [RHEA:15753]
Step 2 of 2: adenylosuccinate lyase (EC 4.3.2.2). Genes: KALB_8571 (W5WM30)
  (2S)-2-[5-amino-1-(5-phospho-beta-D-ribosyl)imidazole-4-carboxamido]succinate = 5-amino-1-(5-phospho-beta-D-ribosyl)imidazole-4-carboxamide + fumarate [RHEA:23920]
  N(6)-(1,2-dicarboxyethyl)-AMP = fumarate + AMP [RHEA:16853]

Pathway: AMP biosynthesis via de novo pathway (purine metabolism) in Kutzneria viridogrisea DSM 43870.
